One subsystem of EMBL GEMs Mycobacterium goodii X7B, a genome-scale metabolic model of Mycobacterium goodii X7B: 16 reactions and 24 genes.
The model file names no subsystems; reactions are grouped by the subsystem or pathway that their identifiers have in BiGG, VMH, KEGG or MetaCyc, so a group may be only a fragment of its pathway.

- CoA + S Succinyldihydrolipoamide -> Succinyl-CoA + Dihydrolipoamide in the cytosol. Oxoglutarate dehydrogenase (dihydrolipoamide S-succinyltransferase) (EC 2.3.1.61), encoded by WP_049746014.1.
- ATP + CoA + Succinate <-> ADP + Phosphate + Succinyl-CoA in the cytosol. Succinyl-CoA synthetase (ADP-forming) (EC 6.2.1.5), encoded by WP_049745074.1 and WP_049745075.1.
- 2-Demethylmenaquinol 8 + Fumarate -> 2-Demethylmenaquinone 8 + Succinate in the cytosol. Fumarate reductase (EC 1.3.99.1), encoded by (WP_049744408.1 and WP_049747998.1 and WP_049747999.1 and WP_083453214.1) or (WP_049744409.1 and WP_049747998.1 and WP_049747999.1 and WP_083453214.1) or (WP_049747998.1 and WP_049747999.1 and WP_049748000.1 and WP_083453214.1).
- Fumarate + H2O <-> L-Malate in the cytosol. Fumarase (EC 4.2.1.2), encoded by WP_049745316.1 or WP_049747053.1.
- L-Malate + NAD+ <-> H+ + NADH + Oxaloacetate in the cytosol. Malate dehydrogenase (EC 1.1.1.37), encoded by WP_049745850.1.
- Acetyl-CoA + H2O + Oxaloacetate -> Citrate + CoA + H+ in the cytosol. Citrate synthase (EC 2.3.3.3), encoded by WP_049744441.1 or WP_049744948.1 or WP_049744952.1 or WP_083453132.1.
- Citrate <-> Isocitrate in the cytosol. Aconitase (EC 4.2.1.3), encoded by WP_049746778.1 or WP_049746920.1.
- Cis-Aconitate + H2O <-> Isocitrate in the cytosol. Aconitase (half-reaction B, Isocitrate hydro-lyase) (EC 4.2.1.3), encoded by WP_049746778.1 or WP_049748393.1.
- Isocitrate + NADP+ <-> 2-Oxoglutarate + CO2 + NADPH in the cytosol. Isocitrate dehydrogenase (NADP) (EC 1.1.1.42), encoded by WP_049748012.1.
- 2-Oxoglutarate + H+ -> CO2 + Succinic semialdehyde in the cytosol. 2 oxoglutarate decarboxylase (EC 4.1.1.71), encoded by WP_049745473.1.
- Citrate <-> Cis-Aconitate + H2O in the cytosol. Aconitase (half-reaction A, Citrate hydro-lyase) (EC 4.2.1.3), encoded by WP_049746778.1 or WP_049748393.1.
- Citrate -> Acetate + Oxaloacetate in the cytosol. Citrate lyase (EC 4.1.3.6), encoded by WP_049745732.1.
- L-Malate + Ubiquinone-8 -> Oxaloacetate + Ubiquinol-8 in the cytosol. Malate dehydrogenase (ubiquinone 8 as acceptor), encoded by WP_049747304.1.
- L-Malate + Menaquinone 8 -> Menaquinol 8 + Oxaloacetate in the cytosol. Malate dehydrogenase (menaquinone 8 as acceptor), encoded by WP_049747304.1.
- Fumarate + Menaquinol 8 -> Menaquinone 8 + Succinate in the cytosol. Fumarate reductase, encoded by (WP_049744408.1 and WP_049747998.1 and WP_049747999.1 and WP_083453214.1) or (WP_049744409.1 and WP_049747998.1 and WP_049747999.1 and WP_083453214.1) or (WP_049747998.1 and WP_049747999.1 and WP_049748000.1 and WP_083453214.1).
- FADH2 + Fumarate -> FAD + Succinate in the cytosol. Succinate dehydrogenase (EC 1.3.5.1), encoded by WP_049748019.1 or (WP_049744408.1 and WP_049747998.1 and WP_049747999.1 and WP_083453214.1) or (WP_049744409.1 and WP_049747998.1 and WP_049747999.1 and WP_083453214.1) or (WP_049747998.1 and WP_049747999.1 and WP_049748000.1 and WP_083453214.1).

Genes: WP_049746778.1, WP_049746920.1, WP_049748393.1, WP_049746014.1, WP_049745732.1, WP_049744441.1, WP_049744948.1, WP_049744952.1, WP_083453132.1, WP_049744408.1, WP_049747998.1, WP_049747999.1, WP_083453214.1, WP_049744409.1, WP_049748000.1, WP_049745316.1, WP_049747053.1, WP_049748012.1, WP_049745850.1, WP_049747304.1, WP_049745473.1, WP_049748019.1, WP_049745074.1, WP_049745075.1

Subsystem: Citric Acid Cycle